Organism: Brassica napus
Source: MapMan bin assignment (PLAZA 5.0)

Genes assigned to this bin (2):
- A06p01870
- C06p07770

MapMan bin: Phytohormone action > abscisic acid > biosynthesis > xanthoxin oxidase (ABA2)
Identifier: 11.1.1.5
Parent bin: Phytohormone action > abscisic acid > biosynthesis
